Fatty acid activation in Microbacterium ketosireducens DSM 12510
Subsystem of EMBL GEMs Microbacterium ketosireducens DSM 12510, a genome-scale metabolic model of Microbacterium ketosireducens DSM 12510. It holds 3 reactions and 3 genes.
The model file names no subsystems; reactions are grouped by the subsystem or pathway that their identifiers have in BiGG, VMH, KEGG or MetaCyc, so a group may be only a fragment of its pathway.

1. Fatty acid  CoA ligase  hexadecanoate (FACOAL160), EC 6.2.1.3
   ATP + Coenzyme A + Hexadecanoate (n-C16:0) -> AMP + Palmitoyl-CoA (n-C16:0CoA) + Diphosphate  (cytosol)
   Genes: WP_045274083.1 or WP_045275368.1 or WP_045276217.1

2. Fatty acid  CoA ligase  hexadecenoate (FACOAL161)
   ATP + Coenzyme A + Hexadecenoate (n-C16:1) -> AMP + Hexadecenoyl-CoA (n-C16:1CoA) + Diphosphate  (cytosol)
   Genes: WP_045274083.1 or WP_045276217.1

3. Fatty acid  CoA ligase  octadecenoate (FACOAL181)
   ATP + Coenzyme A + Octadecenoate (n-C18:1) -> AMP + Octadecenoyl-CoA (n-C18:1CoA) + Diphosphate  (cytosol)
   Genes: WP_045274083.1 or WP_045276217.1